Starch and sucrose metabolism - Acinetobacter wuhouensis
KEGG pathway awu00500
Organism: Acinetobacter wuhouensis (Prokaryotes > Bacteria > other Gammaproteobacteria > Acinetobacter)
The steps and any description are KEGG's general ones. This genome's genes are matched to them by orthology.
Class: Metabolism > Carbohydrate metabolism

Reactions
  D-Glucose 1-phosphate => UDP-glucose. UTP + D-Glucose 1-phosphate <=> Diphosphate + UDP-glucose (R00289, EC 2.7.7.9). Catalysed by UTP--glucose-1-phosphate uridylyltransferase: galU (BEN71_18410).
  D-Glucose 1-phosphate <=> D-Glucose 6-phosphate (R08639, EC 5.4.2.2). Catalysed by phosphomannomutase / phosphoglucomutase: BEN71_14565.
  D-Glucose 6-phosphate <=> D-Fructose 6-phosphate (R00771, EC 5.3.1.9). Catalysed by glucose-6-phosphate isomerase: BEN71_18400.
